# Ribosome - Micromonospora halotolerans
KEGG pathway mhaw03010
Organism: Micromonospora halotolerans (Prokaryotes > Bacteria > Actinomycetota > Micromonospora)
Projected from a reference pathway through KEGG orthologs, so not all of it need apply to this organism.
Class: Genetic Information Processing > Translation

[Genes]
- rpsA (RMN56_21450): 30S ribosomal protein S1 [K02945]
- rpsB (RMN56_04375): 30S ribosomal protein S2 [K02967]
- rpsC (RMN56_15280): 30S ribosomal protein S3 [K02982]
- rpsD (RMN56_15390): 30S ribosomal protein S4 [K02986]
- rpsE (RMN56_15335): 30S ribosomal protein S5 [K02988]
- rpsF (RMN56_11855): 30S ribosomal protein S6 [K02990]
- rpsG (RMN56_15230): 30S ribosomal protein S7 [K02992]
- rpsH (RMN56_15320): 30S ribosomal protein S8 [K02994]
- rpsI (RMN56_15575): 30S ribosomal protein S9 [K02996]
- rpsJ (RMN56_15245): 30S ribosomal protein S10 [K02946]
- rpsK (RMN56_15385): 30S ribosomal protein S11 [K02948]
- rpsL (RMN56_15225): 30S ribosomal protein S12 [K02950]
- rpsM (RMN56_15380): 30S ribosomal protein S13 [K02952]
- RMN56_15315: type Z 30S ribosomal protein S14 [K02954]
- rpsO (RMN56_03995): 30S ribosomal protein S15 [K02956]
- rpsP (RMN56_04480): 30S ribosomal protein S16 [K02959]
- rpsQ (RMN56_15295): 30S ribosomal protein S17 [K02961]
- rpsR (RMN56_11865): 30S ribosomal protein S18 [K02963]
- rpsS (RMN56_15270): 30S ribosomal protein S19 [K02965]
- rpsT (RMN56_18430): 30S ribosomal protein S20 [K02968]
- rplA (RMN56_15180): 50S ribosomal protein L1 [K02863]
- rplB (RMN56_15265): 50S ribosomal protein L2 [K02886]
- rplC (RMN56_15250): 50S ribosomal protein L3 [K02906]
- rplD (RMN56_15255): 50S ribosomal protein L4 [K02926]
- rplE (RMN56_15310): 50S ribosomal protein L5 [K02931]
- rplF (RMN56_15325): 50S ribosomal protein L6 [K02933]
- rplL (RMN56_15200): 50S ribosomal protein L7/L12 [K02935]
- rplI (RMN56_11870): 50S ribosomal protein L9 [K02939]
- rplJ (RMN56_15195): 50S ribosomal protein L10 [K02864]
- rplK (RMN56_15175): 50S ribosomal protein L11 [K02867]
- rplM (RMN56_15570): 50S ribosomal protein L13 [K02871]
- rplN (RMN56_15300): 50S ribosomal protein L14 [K02874]
- rplO (RMN56_15345): 50S ribosomal protein L15 [K02876]
- rplP (RMN56_15285): 50S ribosomal protein L16 [K02878]
- rplQ (RMN56_15400): 50S ribosomal protein L17 [K02879]
- rplR (RMN56_15330): 50S ribosomal protein L18 [K02881]
- rplS (RMN56_04460): 50S ribosomal protein L19 [K02884]
- rplT (RMN56_00170): 50S ribosomal protein L20 [K02887]
- rplU (RMN56_18285): 50S ribosomal protein L21 [K02888]
- rplV (RMN56_15275): 50S ribosomal protein L22 [K02890]
- rplW (RMN56_15260): 50S ribosomal protein L23 [K02892]
- rplX (RMN56_15305): 50S ribosomal protein L24 [K02895]
- RMN56_07905: 50S ribosomal protein L25/general stress protein Ctc [K02897]
- rpmA (RMN56_18290): 50S ribosomal protein L27 [K02899]
- rpmB (RMN56_04705): 50S ribosomal protein L28 [K02902]
- rpmC (RMN56_15290): 50S ribosomal protein L29 [K02904]
- rpmD (RMN56_15340): 50S ribosomal protein L30 [K02907]
- rpmE (RMN56_17120): 50S ribosomal protein L31 [K02909]
- rpmF (RMN56_04660): 50S ribosomal protein L32 [K02911]
- rpmG (RMN56_15145): 50S ribosomal protein L33 [K02913]
- rpmH (RMN56_11690): 50S ribosomal protein L34 [K02914]
- rpmI (RMN56_00175): 50S ribosomal protein L35 [K02916]
- RMN56_31120: 50S ribosomal protein L36 [K02919]
- rpmJ (RMN56_15375): 50S ribosomal protein L36 [K02919]
- rrf (RMN56_12610): 5S ribosomal RNA [K01985]
